# Glycerophospholipid metabolism - Clostridium beijerinckii NCIMB 8052
KEGG pathway cbe00564
Organism: Clostridium beijerinckii NCIMB 8052 (Prokaryotes > Bacteria > Clostridia > Clostridium)
The steps and any description are KEGG's general ones. This genome's genes are matched to them by orthology.
Class: Metabolism > Lipid metabolism

[Phosphatidylethanolamine (PE) biosynthesis, PA => PS => PE (module M00093, complete in this genome)]
Step 1: Phosphatidate => CDP-diacylglycerol. CTP + Phosphatidate <=> Diphosphate + CDP-diacylglycerol (R01799, EC 2.7.7.41). Catalysed by phosphatidate cytidylyltransferase: Cbei_1193.
Step 2: CDP-diacylglycerol => Phosphatidylserine. CDP-diacylglycerol + L-Serine <=> CMP + Phosphatidylserine (R01800, EC 2.7.8.8). Catalysed by CDP-diacylglycerol---serine O-phosphatidyltransferase: Cbei_0572.
Step 3: Phosphatidylserine => Phosphatidylethanolamine. Phosphatidylserine <=> Phosphatidylethanolamine + CO2 (R02055, EC 4.1.1.65). Catalysed by phosphatidylserine decarboxylase: Cbei_0018.

[Further reactions]
1,2-Diacyl-sn-glycerol => Phosphatidate. ATP + 1,2-Diacyl-sn-glycerol <=> ADP + Phosphatidate (R02240, EC 2.7.1.107). Catalysed by diacylglycerol kinase (ATP): Cbei_0844.
sn-Glycero-3-phosphocholine => sn-Glycerol 3-phosphate + Choline. sn-Glycero-3-phosphocholine + H2O <=> Choline + sn-Glycerol 3-phosphate (R01030, EC 3.1.4.46). Catalysed by glycerophosphoryl diester phosphodiesterase: Cbei_4720.
sn-Glycerol 3-phosphate <=> Glycerone phosphate. sn-Glycerol 3-phosphate + NAD+ <=> Glycerone phosphate + NADH + H+ (R00842, EC 1.1.1.94). Catalysed by glycerol-3-phosphate dehydrogenase (NAD(P)+): Cbei_2503, Cbei_1135.
1-Acyl-sn-glycerol 3-phosphate => Phosphatidate. Phosphatidate + CoA <=> 1-Acyl-sn-glycerol 3-phosphate + Acyl-CoA (R02241, EC 2.3.1.51). Catalysed by 1-acyl-sn-glycerol-3-phosphate acyltransferase: Cbei_1741, Cbei_5028, Cbei_0579.
Glycerone phosphate => sn-Glycerol 1-phosphate. sn-Glycerol 1-phosphate + NAD+ <=> Glycerone phosphate + NADH + H+ (R05679, EC 1.1.1.261). Catalysed by glycerol-1-phosphate dehydrogenase [NAD(P)+]: Cbei_2501, Cbei_2364, Cbei_4092.
Glycerone phosphate => sn-Glycerol 1-phosphate. sn-Glycerol 1-phosphate + NADP+ <=> Glycerone phosphate + NADPH + H+ (R05680, EC 1.1.1.261). Catalysed by glycerol-1-phosphate dehydrogenase [NAD(P)+]: Cbei_2501, Cbei_2364, Cbei_4092.
sn-Glycerol 3-phosphate <=> Glycerone phosphate. sn-Glycerol 3-phosphate + NADP+ <=> Glycerone phosphate + NADPH + H+ (R00844, EC 1.1.1.94). Catalysed by glycerol-3-phosphate dehydrogenase (NAD(P)+): Cbei_2503, Cbei_1135.
sn-Glycerol 3-phosphate <=> Glycerone phosphate. sn-Glycerol 3-phosphate + FAD <=> Glycerone phosphate + FADH2 (R00848, EC 1.1.5.3). Catalysed by glycerol-3-phosphate dehydrogenase: Cbei_4508.
sn-Glycerol 3-phosphate => 1-Acyl-sn-glycerol 3-phosphate. Acyl phosphate + sn-Glycerol 3-phosphate <=> 1-Acyl-sn-glycerol 3-phosphate + Orthophosphate (R12241, EC 2.3.1.275). Catalysed by acyl phosphate:glycerol-3-phosphate acyltransferase: Cbei_3839.
sn-Glycero-3-phosphoethanolamine => Ethanolamine + sn-Glycerol 3-phosphate. sn-Glycero-3-phosphoethanolamine + H2O <=> Ethanolamine + sn-Glycerol 3-phosphate (R01470, EC 3.1.4.46). Catalysed by glycerophosphoryl diester phosphodiesterase: Cbei_4720.
CDP-diacylglycerol => Phosphatidylglycerophosphate. CDP-diacylglycerol + sn-Glycerol 3-phosphate <=> CMP + Phosphatidylglycerophosphate (R01801, EC 2.7.8.5). Catalysed by CDP-diacylglycerol---glycerol-3-phosphate 3-phosphatidyltransferase: Cbei_1215, Cbei_3473.
Phosphatidylglycerol => Cardiolipin. 2 Phosphatidylglycerol <=> Cardiolipin + Glycerol (R07390, EC 2.7.8.-). Catalysed by cardiolipin synthase A/B: Cbei_4589.

[Other genes on the map]
Cbei_2121: alpha/beta hydrolase fold [K01048; EC 3.1.1.5]
Cbei_4138: alpha/beta hydrolase fold [K01048; EC 3.1.1.5]

[Modules complete in this genome]
Phosphatidylethanolamine (PE) biosynthesis, PA => PS => PE (M00093)
